β-alanine biosynthesis II

Organism: Phyllostachys edulis
Source: MosobambooCyc enzyme list, placed on PMN pathways by enzyme name (computationally predicted pathway/genome database)

Steps:
1. coenzyme A + propanoate + ATP => propanoyl-CoA + diphosphate + AMP (EC 6.2.1.17; PROPIONATE--COA-LIGASE-RXN)
   enzyme: propanoate:CoA ligase (AMP-forming), encoded by PH02Gene21475
2. propanoyl-CoA + an oxidized electron-transfer flavoprotein + H+ => acryloyl-CoA + a reduced electron-transfer flavoprotein (EC 1.3.8.1; PROPCOASYN-RXN)
   no enzyme is linked to this step in the database
3. acryloyl-CoA + H2O <=> 3-hydroxypropanoyl-CoA (EC 4.2.1.116; RXN-6383)
   no enzyme is linked to this step in the database
4. 3-hydroxypropanoyl-CoA + H2O => H+ + 3-hydroxypropanoate + coenzyme A (EC 3.1.2.4; RXN-6384)
   no enzyme is linked to this step in the database
5. 3-hydroxypropanoate + NAD+ => 3-oxopropanoate + NADH + H+ (EC 1.1.1.59; 3-HYDROXYPROPIONATE-DEHYDROGENASE-RXN)
   no enzyme is linked to this step in the database
6. 3-oxopropanoate + L-alanine => β-alanine + pyruvate (EC 2.6.1.18; 2.6.1.18-RXN)
   no enzyme is linked to this step in the database

Genes (1): PH02Gene21475

Identifier: PWY-3941
Synonyms: β-alanine biosynthesis from proprionate
Pathway class: β Alanine Biosynthesis
Evidence in the reference record: curator inference

Summary (from the reference record of this pathway):
General information: The existence of a biosynthetic pathway from propionate leading to the formation of β-alanine has been shown to exist in bacteria and plants [PMID 13905315]. In several plants, the synthesis of β-alanine from propionate has been shown by radiotracer ([14C]-propionate) experiments [PMID 13905315]. The exact intermediate steps of the biosynthesis are uncertain and almost no enzyme information is available for this pathway at the time of this review.
